# Propanoate metabolism - Scardovia inopinata
KEGG pathway sij00640
Organism: Scardovia inopinata (Prokaryotes > Bacteria > Actinomycetota > Scardovia)
Genes are placed on KEGG's reference pathway by orthology. The organism may not use every step.
Class: Metabolism > Carbohydrate metabolism

## Reactions
* Propanoyl-CoA => (S)-Methylmalonyl-CoA. ATP + Propanoyl-CoA + HCO3- <=> ADP + Orthophosphate + (S)-Methylmalonyl-CoA (R01859, EC 6.4.1.3). Catalysed by propionyl-CoA carboxylase beta subunit: SCIP_0275; acetyl-CoA/propionyl-CoA/long-chain acyl-CoA carboxylase, biotin carboxylase, biotin carboxyl carrier protein: SCIP_0274.
* Propanoyl phosphate <=> Propanoyl-CoA. Propanoyl-CoA + Orthophosphate <=> Propanoyl phosphate + CoA (R00921, EC 2.3.1.8). Catalysed by phosphate acetyltransferase: SCIP_0555.
* 2-Oxobutanoate <=> Propanoyl-CoA. 2-Oxobutanoate + CoA <=> Propanoyl-CoA + Formate (R06987, EC 2.3.1.54). Catalysed by formate C-acetyltransferase: SCIP_0732.
* Enzyme N6-(dihydrolipoyl)lysine => Enzyme N6-(lipoyl)lysine. Enzyme N6-(dihydrolipoyl)lysine + NAD+ <=> Enzyme N6-(lipoyl)lysine + NADH + H+ (R07618, EC 1.8.1.4). Catalysed by dihydrolipoyl dehydrogenase: SCIP_0493.
* Propanoate <=> Propanoyl phosphate. ATP + Propanoate <=> ADP + Propanoyl phosphate (R01353, EC 2.7.2.1). Catalysed by acetate kinase: SCIP_0554.
* Acetyl-CoA => Malonyl-CoA. ATP + Acetyl-CoA + HCO3- <=> ADP + Orthophosphate + Malonyl-CoA (R00742, EC 6.4.1.2). Catalysed by acetyl-CoA/propionyl-CoA/long-chain acyl-CoA carboxylase, biotin carboxylase, biotin carboxyl carrier protein: SCIP_0274.
* 2-Hydroxybutanoic acid <=> 2-Oxobutanoate. 2-Hydroxybutanoic acid + NAD+ <=> 2-Oxobutanoate + NADH + H+ (R01000, EC 1.1.1.27). Catalysed by L-lactate dehydrogenase: SCIP_0632, SCIP_0968.
* Hydroxyacetone => Propane-1,2-diol. Propane-1,2-diol + NAD+ <=> Hydroxyacetone + NADH + H+ (R10717, EC 1.1.1.6). Catalysed by glycerol dehydrogenase: SCIP_0101.
* (S)-Lactaldehyde <=> Methylglyoxal. (S)-Lactaldehyde + NAD+ <=> Methylglyoxal + NADH + H+ (R10715, EC 1.1.1.6). Catalysed by glycerol dehydrogenase: SCIP_0101.
